Pyruvate metabolism in Flavobacterium sp. S1
Subsystem of Flavobacterium_sp_S1_bc01_testmultiplegenomes (TheMEMOLab/SalmonMicrobialGenomeAtlas_SMGA), a genome-scale metabolic model of Flavobacterium sp. S1. It holds 18 reactions and 23 genes.

reaction | equation | compartment | EC | gene rule | PMID
aldehyde dehydrogenase (aminoacetaldehyde, nad[c]) | Aminoacetaldehyde + H2O + NAD+ <-> Glycine + 2 H+ + NADH | cytosol | - | Flavobacterium_sp._S1_bc01__testmultiplegenomes.RAST.CDS.3237 or Flavobacterium_sp._S1_bc01__testmultiplegenomes.RAST.CDS.2976 | -
acetaldehyde dehydrogenase (acetylating) | Acetaldehyde + CoA + NAD+ <-> Acetyl-CoA + H+ + NADH | cytosol | 1.2.1.10 | Flavobacterium_sp._S1_bc01__testmultiplegenomes.RAST.CDS.3453 or Flavobacterium_sp._S1_bc01__testmultiplegenomes.RAST.CDS.2583 | -
Acetyl-CoA:carbon-dioxide ligase (ADP-forming) | Acetyl-CoA + Carboxybiotin-carboxyl-carrier protein -> Holocarboxylase (biotin covalent bound to Lys residue of apoC) + Malonyl-CoA | cytosol | - | (Flavobacterium_sp._S1_bc01__testmultiplegenomes.RAST.CDS.393 or Flavobacterium_sp._S1_bc01__testmultiplegenomes.RAST.CDS.486) and (Flavobacterium_sp._S1_bc01__testmultiplegenomes.RAST.CDS.393 or Flavobacterium_sp._S1_bc01__testmultiplegenomes.RAST.CDS.1046) | -
phosphotransacetylase | Acetyl-CoA + phosphate <-> Acetyl phosphate + CoA | cytosol | 2.3.1.8 | Flavobacterium_sp._S1_bc01__testmultiplegenomes.RAST.CDS.2711 | -
acetate kinase | Acetate + ATP <-> Acetyl phosphate + ADP | cytosol | 2.7.2.1, 2.7.2.15 | Flavobacterium_sp._S1_bc01__testmultiplegenomes.RAST.CDS.2712 | -
alcohol dehydrogenase (glycerol) | D-Glyceraldehyde + H+ + NADH <-> Glycerol + NAD+ | cytosol | 1.1.1.21, 1.1.1.72 | Flavobacterium_sp._S1_bc01__testmultiplegenomes.RAST.CDS.3453 or Flavobacterium_sp._S1_bc01__testmultiplegenomes.RAST.CDS.2583 | -
alcohol dehydrogenase (butanol) | butanol + NAD+ <-> Butanal + H+ + NADH | cytosol | 1.1.1, 1.1.1.- | Flavobacterium_sp._S1_bc01__testmultiplegenomes.RAST.CDS.1635 | -
alcohol dehydrogenase Propanal | H+ + NADH + Propanal <-> NAD+ + 1-Propanol | cytosol | - | Flavobacterium_sp._S1_bc01__testmultiplegenomes.RAST.CDS.3453 or Flavobacterium_sp._S1_bc01__testmultiplegenomes.RAST.CDS.2583 | -
Lactaldehyde Dehydrogenase | H2O + (S)-lactaldehyde + NAD+ -> 2 H+ + L-lactate + NADH | cytosol | 1.2.1.22 | Flavobacterium_sp._S1_bc01__testmultiplegenomes.RAST.CDS.1610 | -
D-Lactate Dehydrogenase | D-lactate + NAD+ <-> H+ + NADH + Pyruvate | cytosol | 1.1.1.28 | Flavobacterium_sp._S1_bc01__testmultiplegenomes.RAST.CDS.651 | -
2-aceto-2-hydroxybutanoate synthase | 2-Oxobutanoate + H+ + Pyruvate -> (S)-2-Aceto-2-hydroxybutanoate + CO2 | cytosol | 2.2.1.6 | Flavobacterium_sp._S1_bc01__testmultiplegenomes.RAST.CDS.3351 or Flavobacterium_sp._S1_bc01__testmultiplegenomes.RAST.CDS.3352 | -
pyruvate dehydrogenase | CoA + NAD+ + Pyruvate -> Acetyl-CoA + CO2 + NADH | cytosol | 1.2.1, 1.2.1.51, 1.2.4.1 | Flavobacterium_sp._S1_bc01__testmultiplegenomes.RAST.CDS.952 or (Flavobacterium_sp._S1_bc01__testmultiplegenomes.RAST.CDS.2526 or Flavobacterium_sp._S1_bc01__testmultiplegenomes.RAST.CDS.2953) or Flavobacterium_sp._S1_bc01__testmultiplegenomes.RAST.CDS.1030 or Flavobacterium_sp._S1_bc01__testmultiplegenomes.RAST.CDS.953 | -
pyruvate oxidase | H2O + Pyruvate + Ubiquinone-8 -> Acetate + CO2 + Ubiquinol-8 | cytosol | - | Flavobacterium_sp._S1_bc01__testmultiplegenomes.RAST.CDS.3907 | -
D-lactate dehydrogenase | D-lactate + Ubiquinone-8 -> Pyruvate + Ubiquinol-8 | cytosol | - | Flavobacterium_sp._S1_bc01__testmultiplegenomes.RAST.CDS.651 | -
Malic Enzyme (NADP) | L-malate + NADP+ -> CO2 + NADPH + Pyruvate | cytosol | 1.1.1.40 | Flavobacterium_sp._S1_bc01__testmultiplegenomes.RAST.CDS.1932 | -
Methylglyoxal Synthase | Dihydroxyacetone phosphate -> methylglyoxal + phosphate | cytosol | 4.2.3.3 | Flavobacterium_sp._S1_bc01__testmultiplegenomes.RAST.CDS.88 | -
Aldose Reductase (Methylglyoxal) | H+ + methylglyoxal + NADPH -> hydroxyacetone + NADP+ | cytosol | 1.1.1, 1.1.1.- | Flavobacterium_sp._S1_bc01__testmultiplegenomes.RAST.CDS.1635 | -
phosphoenolpyruvate carboxylase, reversible | H+ + Oxaloacetate + phosphate <-> CO2 + H2O + Phosphoenolpyruvate | cytosol | - | Flavobacterium_sp._S1_bc01__testmultiplegenomes.RAST.CDS.3395 | -